Regulon: LOC_Os08g33150 targets
Species: Oryza sativa Japonica Group
Database: PlantRegMap

Genes with the motif in their promoter (832):
LOC_Os09g15230, LOC_Os05g47930, LOC_Os03g59050, LOC_Os06g49090, LOC_Os11g16500, LOC_Os01g33869, LOC_Os01g09580, LOC_Os07g13840, LOC_Os01g19740, LOC_Os08g27710, LOC_Os07g26700, LOC_Os02g35210, LOC_Os03g04690, LOC_Os02g31840, LOC_Os01g23670, LOC_Os02g38300, LOC_Os02g10740, LOC_Os11g31530, LOC_Os08g30620, LOC_Os01g54860, LOC_Os04g49000, LOC_Os01g49770, LOC_Os09g13630, LOC_Os10g37600, LOC_Os11g39810,
LOC_Os08g31200, LOC_Os06g46065, LOC_Os11g37740, LOC_Os05g17360, LOC_Os10g05050, LOC_Os11g03484, LOC_Os08g14330, LOC_Os01g31130, LOC_Os01g03950, LOC_Os04g16970, LOC_Os02g47340, LOC_Os07g26900, LOC_Os03g45580, LOC_Os02g48840, LOC_Os01g55150, LOC_Os05g49790, LOC_Os09g38710, LOC_Os02g05620, LOC_Os03g28430, LOC_Os11g25860, LOC_Os05g23320, LOC_Os02g06280, LOC_Os02g44235, LOC_Os06g11490, LOC_Os11g02130,
LOC_Os09g15150, LOC_Os07g29570, LOC_Os12g18780, LOC_Os03g28330, LOC_Os03g20100, LOC_Os02g18050, LOC_Os02g09550, LOC_Os03g51900, LOC_Os12g07120, LOC_Os11g34320, LOC_Os01g26980, LOC_Os07g18820, LOC_Os01g27940, LOC_Os12g36640, LOC_Os10g15290, LOC_Os05g25430, LOC_Os05g49000, LOC_Os02g26920, LOC_Os04g06080, LOC_Os11g38750, LOC_Os04g55670, LOC_Os05g11414, LOC_Os03g10580, LOC_Os10g36450, LOC_Os04g14280,
LOC_Os02g58330, LOC_Os02g56550, LOC_Os06g38520, LOC_Os06g50930, LOC_Os03g24420, LOC_Os04g20940, LOC_Os04g24989, LOC_Os07g11330, LOC_Os01g31850, LOC_Os02g03430, LOC_Os03g01040, LOC_Os04g38170, LOC_Os11g39450, LOC_Os07g14100, LOC_Os10g04900, LOC_Os04g29550, LOC_Os01g53890, LOC_Os04g08010, LOC_Os05g44910, LOC_Os10g05930, LOC_Os05g18340, LOC_Os12g28710, LOC_Os02g09920, LOC_Os03g14900, LOC_Os04g58580,
LOC_Os09g28070, LOC_Os07g05890, LOC_Os08g03020, LOC_Os12g05030, LOC_Os03g57930, LOC_Os01g39060, LOC_Os02g09630, LOC_Os03g52320, LOC_Os02g35090, LOC_Os11g08445, LOC_Os01g19940, LOC_Os01g53870, LOC_Os12g05000, LOC_Os01g58910, LOC_Os02g09210, LOC_Os02g22400, LOC_Os01g70560, LOC_Os04g56370, LOC_Os01g39190, LOC_Os02g36330, LOC_Os05g11530, LOC_Os02g43850, LOC_Os03g23110, LOC_Os01g18210, LOC_Os01g32680,
LOC_Os05g03730, LOC_Os04g49610, LOC_Os01g22010, LOC_Os09g13160, LOC_Os12g35350, LOC_Os08g27160, LOC_Os03g17350, LOC_Os09g33720, LOC_Os05g45890, LOC_Os10g06030, LOC_Os09g24710, LOC_Os12g42884, LOC_Os03g01130, LOC_Os03g32170, LOC_Os06g24850, LOC_Os04g59620, LOC_Os08g21050, LOC_Os05g28900, LOC_Os06g30860, LOC_Os04g32340, LOC_Os12g12870, LOC_Os11g01750, LOC_Os07g07690, LOC_Os02g52130, LOC_Os02g33180,
LOC_Os06g28280, LOC_Os03g64014, LOC_Os02g55970, LOC_Os02g25590, LOC_Os07g32330, LOC_Os05g38350, LOC_Os10g31710, LOC_Os01g55190, LOC_Os09g26830, LOC_Os04g47320, LOC_Os02g41630, LOC_Os03g59740, LOC_Os08g22320, LOC_Os09g12870, LOC_Os05g48030, LOC_Os08g02180, LOC_Os08g11850, LOC_Os06g50380, LOC_Os03g38490, LOC_Os10g10490, LOC_Os06g05800, LOC_Os01g07910, LOC_Os12g36440, LOC_Os07g16700, LOC_Os12g11020,
LOC_Os02g07460, LOC_Os11g43320, LOC_Os02g30370, LOC_Os06g32570, LOC_Os11g26430, LOC_Os12g16000, LOC_Os12g42730, LOC_Os06g41670, LOC_Os06g51360, LOC_Os07g41740, LOC_Os09g13170, LOC_Os07g34940, LOC_Os01g74640, LOC_Os10g18570, LOC_Os03g27290, LOC_Os02g21750, LOC_Os09g26670, LOC_Os11g37920, LOC_Os04g44650, LOC_Os01g05090, LOC_Os03g02020, LOC_Os07g29880, LOC_Os01g08840, LOC_Os02g32650, LOC_Os04g20720,
LOC_Os08g04540, LOC_Os10g31650, LOC_Os07g32310, LOC_Os02g14300, LOC_Os03g38800, LOC_Os11g12060, LOC_Os03g49350, LOC_Os05g49710, LOC_Os06g13780, LOC_Os03g45430, LOC_Os10g20440, LOC_Os07g01020, LOC_Os01g08340, LOC_Os07g40870, LOC_Os10g20780, LOC_Os06g21200, LOC_Os11g32040, LOC_Os05g40240, LOC_Os01g12630, LOC_Os07g32300, LOC_Os09g26800, LOC_Os12g06790, LOC_Os04g29990, LOC_Os04g45540, LOC_Os08g37800,
LOC_Os12g44040, LOC_Os12g07650, LOC_Os11g23200, LOC_Os04g09920, LOC_Os11g13900, LOC_Os01g32830, LOC_Os06g02054, LOC_Os02g24950, LOC_Os07g09530, LOC_Os03g24600, LOC_Os11g12470, LOC_Os03g38804, LOC_Os01g36510, LOC_Os04g03796, LOC_Os02g26110, LOC_Os02g25120, LOC_Os08g07270, LOC_Os02g57610, LOC_Os09g14000, LOC_Os07g29620, TOP6B, LOC_Os09g29320, LOC_Os08g02430, LOC_Os01g33090, LOC_Os02g52240,
LOC_Os06g02880, LOC_Os02g46910, LOC_Os08g38160, LOC_Os04g32130, LOC_Os10g01860, LOC_Os04g25490, LOC_Os06g44590, LOC_Os08g26970, LOC_Os10g37490, LOC_Os10g22380, LOC_Os10g42754, LOC_Os06g08100, LOC_Os12g31540, LOC_Os02g23822, LOC_Os06g44600, LOC_Os08g22852, LOC_Os01g66860, LOC_Os02g05930, LOC_Os05g48489, LOC_Os10g14814, LOC_Os01g51870, LOC_Os07g47240, LOC_Os02g37000, LOC_Os03g27550, LOC_Os11g36930,
LOC_Os07g11460, LOC_Os02g03200, LOC_Os06g38760, LOC_Os12g09780, LOC_Os02g26930, LOC_Os11g40310, LOC_Os10g34180, LOC_Os09g32490, LOC_Os09g36730, LOC_Os12g30000, LOC_Os10g01690, LOC_Os07g17980, LOC_Os08g20200, LOC_Os12g38790, LOC_Os07g43630, LOC_Os03g20390, LOC_Os02g21820, LOC_Os02g35000, LOC_Os08g41710, LOC_Os02g40880, LOC_Os01g09750, LOC_Os01g60620, LOC_Os08g21690, LOC_Os05g05730, LOC_Os10g25330,
LOC_Os05g31130, LOC_Os03g24550, LOC_Os08g42360, LOC_Os04g16500, LOC_Os06g07830, LOC_Os05g39260, LOC_Os07g18960, LOC_Os10g03780, LOC_Os11g33960, LOC_Os05g33820, LOC_Os04g45960, LOC_Os06g47310, LOC_Os04g08768, LOC_Os03g45740, LOC_Os11g32830, LOC_Os11g20280, LOC_Os08g32520, LOC_Os03g16270, LOC_Os10g16974, LOC_Os09g32510, LOC_Os07g13880, LOC_Os08g41300, LOC_Os06g47500, LOC_Os09g25150, LOC_Os01g67920,
LOC_Os10g39450, LOC_Os03g12270, LOC_Os08g10490, LOC_Os04g35305, LOC_Os12g03810, LOC_Os03g17510, LOC_Os02g12720, LOC_Os07g24590, LOC_Os09g17190, LOC_Os06g14460, LOC_Os08g44010, LOC_Os12g08210, LOC_Os04g17160, LOC_Os02g15460, LOC_Os02g17230, LOC_Os01g74200, LOC_Os06g50140, LOC_Os04g59260, LOC_Os07g40830, LOC_Os02g56480, LOC_Os01g71690, LOC_Os12g36950, LOC_Os02g53360, LOC_Os05g42250, LOC_Os08g37090,
LOC_Os02g20640, LOC_Os12g03780, LOC_Os04g36800, LOC_Os10g37720, LOC_Os01g70200, LOC_Os03g60180, LOC_Os04g37619, LOC_Os08g34000, LOC_Os04g33120, LOC_Os10g24920, LOC_Os08g23400, LOC_Os04g38042, LOC_Os03g51530, LOC_Os03g17000, LOC_Os05g33980, LOC_Os08g32340, LOC_Os06g22150, LOC_Os04g28210, LOC_Os11g12130, LOC_Os05g33230, LOC_Os04g39190, LOC_Os08g23610, LOC_Os11g46960, LOC_Os07g49110, LOC_Os11g24520,
LOC_Os08g24470, LOC_Os08g11430, LOC_Os06g17700, LOC_Os10g27280, LOC_Os03g07100, LOC_Os10g07556, LOC_Os04g29020, LOC_Os03g13900, LOC_Os11g32320, LOC_Os04g36859, LOC_Os12g41020, LOC_Os03g52370, LOC_Os07g19550, LOC_Os01g41565, LOC_Os09g09920, LOC_Os08g13130, LOC_Os02g29380, LOC_Os01g64500, LOC_Os08g12000, LOC_Os11g34860, LOC_Os07g40860, LOC_Os02g29540, LOC_Os05g17420, LOC_Os08g03190, LOC_Os01g20880,
LOC_Os02g39850, LOC_Os05g34470, LOC_Os07g09970, LOC_Os12g19700, ChrSy.fgenesh.gene.60, LOC_Os04g48170, LOC_Os09g09750, LOC_Os12g24580, LOC_Os05g17604, LOC_Os10g06200, LOC_Os12g35600, LOC_Os12g34850, LOC_Os01g72670, LOC_Os12g42570, LOC_Os02g35860, LOC_Os11g40900, LOC_Os01g21690, LOC_Os03g61400, LOC_Os04g47950, LOC_Os11g15190, LOC_Os07g32250, LOC_Os07g35810, LOC_Os07g18540, LOC_Os01g65070, LOC_Os07g42380,
LOC_Os08g38260, LOC_Os09g03080, LOC_Os06g43220, LOC_Os04g42030, LOC_Os05g45100, LOC_Os03g25920, LOC_Os01g70760, LOC_Os06g49510, LOC_Os01g12550, LOC_Os07g49240, LOC_Os10g41850, LOC_Os01g42950, LOC_Os08g34180, LOC_Os11g42850, LOC_Os11g44910, LOC_Os03g02010, LOC_Os05g46110, LOC_Os05g32870, LOC_Os07g41630, LOC_Os09g27990, LOC_Os04g31020, LOC_Os07g01500, LOC_Os07g24420, LOC_Os04g23630, LOC_Os12g05060,
LOC_Os02g03060, LOC_Os08g25470, LOC_Os08g09540, LOC_Os01g58760, LOC_Os04g56490, LOC_Os07g09070, LOC_Os01g52214, LOC_Os02g22430, LOC_Os06g15390, LOC_Os10g34140, LOC_Os03g26220, LOC_Os06g37000, LOC_Os03g14915, LOC_Os12g14590, LOC_Os10g35444, LOC_Os09g33470, LOC_Os12g40750, LOC_Os02g20420, LOC_Os11g39800, LOC_Os01g19320, LOC_Os06g39880, LOC_Os02g34670, LOC_Os08g20040, LOC_Os05g25400, LOC_Os04g39680,
LOC_Os07g15100, LOC_Os09g19250, LOC_Os05g01160, LOC_Os02g15885, LOC_Os03g31950, LOC_Os03g47640, LOC_Os01g27750, LOC_Os05g25270, LOC_Os10g24360, LOC_Os06g30590, LOC_Os01g62620, LOC_Os02g50130, LOC_Os02g45820, LOC_Os08g09850, LOC_Os01g49500, LOC_Os02g31030, LOC_Os06g13340, LOC_Os11g22510, LOC_Os07g01360, LOC_Os04g29740, LOC_Os08g04920, LOC_Os06g21830, LOC_Os04g54360, LOC_Os06g24420, LOC_Os01g24440,
LOC_Os06g21180, LOC_Os12g23400, LOC_Os01g58870, LOC_Os01g13910, LOC_Os12g26780, LOC_Os07g44120, LOC_Os06g44560, LOC_Os02g35530, LOC_Os02g15880, LOC_Os08g07800, LOC_Os11g45010, LOC_Os04g31270, LOC_Os12g13450, LOC_Os06g07840, LOC_Os09g12000, LOC_Os11g13910, LOC_Os06g08510, LOC_Os07g27560, LOC_Os04g06510, LOC_Os08g33330, LOC_Os04g25910, LOC_Os03g57854, LOC_Os12g15700, LOC_Os04g05290, LOC_Os01g50640,
LOC_Os01g60790, LOC_Os07g42200, LOC_Os02g32110, LOC_Os03g59020, LOC_Os12g12740, LOC_Os12g16420, LOC_Os08g10040, LOC_Os01g18810, LOC_Os05g46030, LOC_Os02g02270, LOC_Os03g64360, LOC_Os10g37590, LOC_Os03g11410, LOC_Os02g10970, LOC_Os12g28590, LOC_Os05g35380, LOC_Os03g55440, LOC_Os08g02420, LOC_Os10g07320, LOC_Os03g43114, LOC_Os03g27840, LOC_Os07g11380, LOC_Os09g16750, LOC_Os05g09360, LOC_Os06g13050,
LOC_Os12g37160, LOC_Os07g07540, LOC_Os09g29070, LOC_Os07g04490, LOC_Os02g47920, LOC_Os06g40030, LOC_Os08g14380, LOC_Os03g05180, LOC_Os08g41870, LOC_Os08g03070, LOC_Os06g39500, LOC_Os04g01310, LOC_Os02g41900, LOC_Os06g07860, LOC_Os03g22720, LOC_Os01g02600, LOC_Os08g21849, LOC_Os09g26600, LOC_Os10g22700, LOC_Os04g24140, LOC_Os01g13060, LOC_Os01g08550, LOC_Os01g53130, LOC_Os11g18194, LOC_Os01g46060,
LOC_Os11g39500, LOC_Os11g06150, LOC_Os07g18680, LOC_Os04g28780, LOC_Os11g30350, LOC_Os06g03660, LOC_Os07g07950, LOC_Os10g32199, LOC_Os04g42020, LOC_Os07g13140, LOC_Os08g41240, LOC_Os01g63230, LOC_Os01g01520, LOC_Os04g32610, LOC_Os01g26160, LOC_Os12g30650, LOC_Os01g60850, LOC_Os11g41160, LOC_Os02g25050, LOC_Os07g32270, LOC_Os08g06100, LOC_Os09g33800, LOC_Os07g37990, LOC_Os08g15620, LOC_Os09g28320,
LOC_Os05g31230, LOC_Os08g17680, LOC_Os02g57820, LOC_Os03g60460, LOC_Os09g28489, LOC_Os08g08510, LOC_Os06g06980, LOC_Os06g19770, LOC_Os07g37330, LOC_Os07g20530, LOC_Os01g38140, LOC_Os09g15600, LOC_Os07g01370, LOC_Os11g44130, LOC_Os04g21340, LOC_Os05g50100, LOC_Os11g34130, LOC_Os08g24460, LOC_Os08g41680, LOC_Os09g08670, LOC_Os06g40800, LOC_Os12g03660, LOC_Os12g08030, LOC_Os04g22380, LOC_Os03g47620,
LOC_Os04g47860, LOC_Os05g07830, LOC_Os03g29880, LOC_Os11g12720, LOC_Os10g33300, LOC_Os01g30956, LOC_Os08g29490, LOC_Os08g35810, LOC_Os01g67600, LOC_Os09g22480, LOC_Os10g35220, LOC_Os12g09600, LOC_Os12g03320, LOC_Os05g48600, LOC_Os10g08580, LOC_Os06g38940, LOC_Os05g28920, LOC_Os11g40910, LOC_Os01g41340, LOC_Os08g35820, LOC_Os05g24650, LOC_Os05g12490, LOC_Os05g50960, LOC_Os02g06380, LOC_Os10g27330,
LOC_Os03g24560, LOC_Os04g42520, LOC_Os06g35760, LOC_Os10g33780, LOC_Os05g39440, LOC_Os11g15170, LOC_Os07g19140, LOC_Os03g20680, LOC_Os06g36600, LOC_Os07g42410, LOC_Os07g11640, LOC_Os03g10370, LOC_Os09g10010, LOC_Os09g18620, LOC_Os02g01860, LOC_Os09g06270, LOC_Os07g40070, LOC_Os03g20890, PHT4;7, LOC_Os10g27030, LOC_Os03g18300, LOC_Os03g12110, LOC_Os04g17400, LOC_Os09g29330, LOC_Os05g25650,
LOC_Os03g18480, LOC_Os11g13870, LOC_Os06g50146, LOC_Os05g30690, LOC_Os07g40690, LOC_Os04g58250, LOC_Os02g24390, LOC_Os06g42930, LOC_Os03g05440, LOC_Os06g45200, LOC_Os01g13770, LOC_Os01g01550, LOC_Os06g20830, LOC_Os03g17610, LOC_Os03g04545, LOC_Os10g03890, LOC_Os09g18580, LOC_Os12g33230, LOC_Os08g02050, LOC_Os01g54090, LOC_Os10g02080, LOC_Os04g20350, LOC_Os06g33110, LOC_Os11g18366, LOC_Os02g28074,
LOC_Os02g30060, LOC_Os08g05510, LOC_Os07g03960, LOC_Os05g37760, LOC_Os11g07225, LOC_Os05g43470, LOC_Os01g18620, LOC_Os05g01540, LOC_Os08g17150, LOC_Os02g30110, LOC_Os06g19830, LOC_Os03g22020, LOC_Os06g13510, LOC_Os01g50660, LOC_Os01g50750, LOC_Os09g06280, LOC_Os08g40370, LOC_Os07g01960, LOC_Os09g16150, LOC_Os03g53880, LOC_Os12g08020, LOC_Os04g06070, LOC_Os12g02080, LOC_Os01g27570, LOC_Os02g20930,
LOC_Os10g22039, LOC_Os06g14900, LOC_Os09g38300, LOC_Os08g23120, LOC_Os01g16414, LOC_Os01g56880, LOC_Os10g25170, LOC_Os12g37290, LOC_Os01g27980, LOC_Os01g62390, LOC_Os09g04780, LOC_Os12g42200, LOC_Os04g02110, LOC_Os03g48140, LOC_Os10g22030, LOC_Os12g21910, LOC_Os08g29090, LOC_Os05g51310, LOC_Os11g35400, LOC_Os06g30350, LOC_Os12g37320, LOC_Os01g68260, LOC_Os03g14990, LOC_Os11g10560, LOC_Os11g35340,
LOC_Os05g01110, LOC_Os01g49990, LOC_Os01g71310, LOC_Os06g10860, LOC_Os09g19200, LOC_Os04g33450, LOC_Os01g26920, LOC_Os07g43160, LOC_Os10g39190, LOC_Os03g32670, LOC_Os03g60030, LOC_Os04g49650, LOC_Os07g14900, LOC_Os03g07090, LOC_Os01g48110, LOC_Os08g11570, LOC_Os06g37410, LOC_Os05g48990, LOC_Os10g32040, LOC_Os05g28890, LOC_Os07g26110, LOC_Os07g08880, LOC_Os08g15050, LOC_Os09g02680, LOC_Os07g22850,
LOC_Os11g41010, LOC_Os04g30010, LOC_Os04g29050, LOC_Os04g14620, LOC_Os04g51930, LOC_Os11g09170, LOC_Os01g12830, LOC_Os03g45510, LOC_Os08g22510, LOC_Os02g53384, LOC_Os03g38170, LOC_Os07g09890, LOC_Os06g17300, LOC_Os10g37120, LOC_Os01g28894, LOC_Os02g38080, LOC_Os01g32010, LOC_Os01g73460, LOC_Os03g46250, LOC_Os01g43380, LOC_Os08g33440, LOC_Os10g04290, LOC_Os11g38790, LOC_Os05g22880, LOC_Os07g45530,
LOC_Os07g32240, LOC_Os05g24510, LOC_Os08g38820, LOC_Os12g15840, LOC_Os07g13890, LOC_Os11g48090, LOC_Os08g01700, LOC_Os07g21990, LOC_Os11g21990, LOC_Os09g33450, LOC_Os11g32270, LOC_Os02g47120, LOC_Os08g13360, LOC_Os03g59010, LOC_Os09g39980, LOC_Os03g54960, LOC_Os01g32864, LOC_Os05g40670, LOC_Os03g08510, LOC_Os11g11050, LOC_Os07g18010, LOC_Os01g08540, LOC_Os06g09310, LOC_Os08g38830, LOC_Os03g64350,
LOC_Os02g22390, LOC_Os12g05715, LOC_Os11g43170, LOC_Os10g12610, LOC_Os02g13780, LOC_Os07g13790, LOC_Os06g40830
